Carnitine biosynthesis in Peromyscus maniculatus bairdii

Class: Amine and polyamine biosynthesis. Proteins placed by automatic annotation (unreviewed entries).

Member: trimethyllysine dioxygenase (EC 1.14.11.8). Genes: Tmlhe (A0A6J0D0Q6)
  N(6),N(6),N(6)-trimethyl-L-lysine + 2-oxoglutarate + O2 = (3S)-3-hydroxy-N(6),N(6),N(6)-trimethyl-L-lysine + succinate + CO2 [RHEA:14181]
Member: gamma-butyrobetaine dioxygenase (EC 1.14.11.1). Genes: Bbox1 (A0A8C8TST0)
  4-(trimethylamino)butanoate + 2-oxoglutarate + O2 = carnitine + succinate + CO2 [RHEA:24028]
